Pectin degradation in Enterococcus rotai

Class: Glycan metabolism. Proteins placed by automatic annotation (unreviewed entries).

Sub-pathway: 2-dehydro-3-deoxy-D-gluconate from pectin
Step 4 of 5: 5-dehydro-4-deoxy-D-glucuronate isomerase (EC 5.3.1.17). Genes: kduI (ATZ35_06005, A0A0U2NPN3)
  5-dehydro-4-deoxy-D-glucuronate = 3-deoxy-D-glycero-2,5-hexodiulosonate [RHEA:23896]
